One subsystem of EMBL GEMs Actinomycetospora chiangmaiensis DSM 45062, a genome-scale metabolic model of Actinomycetospora chiangmaiensis DSM 45062: 10 reactions and 1 gene.
The model file names no subsystems; reactions are grouped by the subsystem or pathway that their identifiers have in BiGG, VMH, KEGG or MetaCyc, so a group may be only a fragment of its pathway.

1. 3OXOADPt LPAREN ex RPAREN
   3-Oxoadipate [extracellular space] <=> 3-Oxoadipate [periplasm]

2. 4-Hydroxybenzoate transport (extracellular)
   4-Hydroxybenzoate [extracellular space] <=> 4-Hydroxybenzoate [periplasm]

3. Arsenate transporter (extracellular to periplasm)
   Arsenate [extracellular space] <=> Arsenate [periplasm]

4. Benzaldehyde transport via diffusion (Extra-organism to periplasm)
   Benzaldehyde [periplasm] <=> Benzaldehyde [extracellular space]

5. Benzoate transport via diffusion (extracellular to periplasm)
   Benzoate [extracellular space] <=> Benzoate [periplasm]

6. Ferulate transport via diffusion  extracellular to periplasm
   Ferulate [extracellular space] <=> Ferulate [periplasm]

7. 4-hydroxyphenylacetate transport via diffusion (extracellular to periplasm)
   4-Hydroxyphenylacetate [extracellular space] <=> 4-Hydroxyphenylacetate [periplasm]
   Genes: WP_018334049.1

8. Isobutyrate transport via diffusion (extracellular to periplasm)
   Isobutyrate [extracellular space] <=> Isobutyrate [periplasm]

9. Protoheme transport irreversible out via diffusion (periplasm to extracellular)
   Protoheme [periplasm] => Protoheme [extracellular space]

10. Vanillin transport via diffusion  extracellular to periplasm
   Vanillin [extracellular space] <=> Vanillin [periplasm]

Subsystem: Transport, Outer Membrane